Reactions with no subsystem in unclassified Candidatus Gastranaerophilales (metagenomic species pangenome msp_1095) (part 1 of 2)
Subsystem of Gut microbiome atlas model msp_1095, a genome-scale metabolic model of unclassified Candidatus Gastranaerophilales (metagenomic species pangenome msp_1095). It holds 313 reactions.

1. Triphosphate phosphohydrolase (rxn00106), EC 3.6.1.25, 3.6.1.1
   Phosphate + PPi => H2O + Triphosphate  (cytosol)

2. adenylate kinase (Inorganic triphosphate) (rxn10052), EC 2.7.4.3
   AMP + H+ + Triphosphate <=> ADP + PPi  (cytosol)

3. Adenosine 3',5'-bisphosphate 3'(2')-phosphohydrolase (rxn00137), EC 3.1.3.7
   H2O + Adenosine 3-5-bisphosphate => Phosphate + AMP + H+  (cytosol)

4. ATP:D-fructose 6-phosphotransferase (rxn00547), EC 2.7.1.1, 2.7.1.4
   ATP + D-Fructose => ADP + D-fructose-6-phosphate  (cytosol)

5. Pyrophosphate:D-fructose-6-phosphate 1-phosphotransferase (rxn00551), EC 2.7.1.90
   PPi + D-fructose-6-phosphate => Phosphate + H+ + D-fructose-1,6-bisphosphate  (cytosol)

6. D-Glucose-6-phosphate ketol-isomerase (rxn00558), EC 5.3.1.9
   D-glucose-6-phosphate <=> D-fructose-6-phosphate  (cytosol)

7. D-Mannose-6-phosphate ketol-isomerase (rxn00559), EC 5.3.1.8
   D-mannose-6-phosphate <=> D-fructose-6-phosphate  (cytosol)

8. Glycerone phosphate phosphohydrolase (alkaline optimum) (rxn00743), EC 3.1.3.1
   H2O + Glycerone-phosphate => Phosphate + H+ + Glycerone  (cytosol)

9. Dethiobiotin:sulfur sulfurtransferase (rxn00796), EC 2.8.1.6
   2 S + Dethiobiotin => BIOT + H2S  (cytosol)

10. Biotin:apo-[acetyl-CoA:carbondioxide ligase (ADP-forming)] ligase (rxn06726), EC 6.3.4.15
   ATP + H+ + BIOT + Apo-[acetyl-CoA carboxylase] => PPi + AMP + Holo-[acetyl-CoA carboxylase]  (cytosol)

11. L-Histidinol:NAD+ oxidoreductase (rxn00859), EC 1.1.1.23
   H2O + 2 NAD + L-Histidinol => 2 NADH + 3 H+ + L-Histidine  (cytosol)

12. L-Histidinal:NAD+ oxidoreductase (rxn05934), EC 1.1.1.23
   2 NADH + H+ + L-Histidine => H2O + 2 NAD + L-Histidinal  (cytosol)

13. Biomass_Bacteria
   54.613 H2O + 59.98 ATP + 0.001787 NAD + 4.5e-05 NADH + 0.000335 NADPH + 0.000112 NADP + 0.000168 CoA + 0.01128 NH3 + 0.000223 FAD + 0.000223 Pyridoxal phosphate + 0.000223 S-Adenosyl-L-methionine + 0.000279 Acetyl-CoA + 0.2557 L-Glutamate + 0.000223 Heme + 0.003008 Mn2+ + 0.5953 Glycine + 0.003008 Zn2+ + 0.4991 L-Alanine + 0.2091 GTP + 0.3334 L-Lysine + 0.2342 L-Aspartate + 0.000223 GSH + 0.00376 Sulfate + 0.2874 L-Arginine + 0.1298 CTP + 0.2557 L-Glutamine + 0.2097 L-Serine + 0.000223 TPP + 0.003008 Cu2+ + 0.1493 L-Methionine + 0.1401 UTP + 0.004512 Ca2+ + 0.05523 L-Tryptophan + 0.18 L-Phenylalanine + 0.134 L-Tyrosine + 3.1e-05 Malonyl-CoA + 9.8e-05 Succinyl-CoA + 0.08899 L-Cysteine + 0.000223 Tetrahydrofolate + 0.004512 Cl- + 0.4378 L-Leucine + 0.02481 dATP + 0.03327 Putrescine + 0.0921 L-Histidine + 0.000223 5-10-Methylenetetrahydrofolate + 0.2148 L-Proline + 0.2342 L-Asparagine + 0.003008 Co2+ + 0.4119 L-Valine + 0.2465 L-Threonine + 0.000223 10-Formyltetrahydrofolate + 0.000223 Chorismate + 0.000223 Riboflavin + 0.02561 dGTP + 0.007519 Mg + 0.006744 Spermidine + 0.2823 L-Isoleucine + 0.000223 5-Methyltetrahydrofolate + 0.02561 dCTP + 0.02481 TTP + 0.000223 Siroheme + 5.5e-05 Bactoprenyl diphosphate + 0.006767 Fe2+ + 0.006767 fe3 + 0.001345 two linked disacharide tripeptide murein units (uncrosslinked, middle of chain) + 0.000605 two disacharide linked murein units, tripeptide crosslinked tetrapeptide (A2pm->D-ala) (middle of chain) + 0.005381 two linked disacharide tetrapeptide murein units (uncrosslinked, middle of chain) + 0.005448 two disacharide linked murein units, tetrapeptide corsslinked tetrapeptide (A2pm->D-ala) (middle of chain) + 0.000673 three disacharide linked murein units (tetrapeptide crosslinked tetrapeptide (A2pm->D-ala) & tetrapeptide corsslinked tetrapeptide (A2pm->D-ala)) (middle of chain) => 59.81 ADP + 58.8062 Phosphate + 0.7498 PPi + 59.81 H+ + Biomass  (cytosol)

14. 5-Methyltetrahyfrofolate:(acceptor) oxidoreductase (rxn00909), EC 1.5.1.20, 1.7.99.5
   5-10-Methylenetetrahydrofolate + FADH2 <=> FAD + 5-Methyltetrahydrofolate  (cytosol)

15. S-(5-deoxy-D-ribos-5-yl)-L-homocysteine homocysteine-lyase (rxn00955), EC 4.4.1.21
   H2O + S-Ribosylhomocysteine => D-Ribose + Homocysteine  (cytosol)

16. 10-Formyltetrahydrofolate:L-glutamate ligase (ADP-forming) (rxn01210), EC 6.3.2.12, 6.3.2.17
   ATP + L-Glutamate + 10-Formyltetrahydrofolate => ADP + Phosphate + H+ + 10-Formyl-THF-L-glutamate  (cytosol)

17. 10-Formyltetrahydrofolyl L-glutamate:L-glutamate gamma-ligase (rxn06882), EC 6.3.2.17
   ATP + L-Glutamate + 10-Formyl-THF-L-glutamate => ADP + Phosphate + H+ + 10-Formyl-THF-polyglutamate  (cytosol)

18. Lactose 6-phosphate galactohydrolase (rxn01228), EC 3.2.1.23
   H2O + Lactose-6-phosphate => Phosphate + H+ + LACT  (cytosol)

19. Lactose galactohydrolase (rxn00816), EC 3.2.1.108, 3.2.1.23
   H2O + LACT => D-Glucose + Galactose  (cytosol)

20. Amylomaltase (maltohexaose) (rxn08129), EC 2.4.1.25
   Maltose + Maltohexaose <=> D-Glucose + Maltoheptaose  (cytosol)

21. D-glucose O-acetyltransferase (rxn08607), EC 2.3.1.79
   Acetyl-CoA + D-Glucose => CoA + 6-Acetyl-D-glucose  (cytosol)

22. Glucokinase (rxn09502), EC 2.7.1.2
   ATP + D-Glucose => ADP + beta-D-Glucose 6-phosphate  (cytosol)

23. beta-glucosidase (methyl-alpha-D-glucoside) (rxn09978), EC 3.2.1.21
   H2O + alpha-Methyl-D-glucoside <=> D-Glucose + Methanol  (cytosol)

24. beta-glucosidase (rxn09979), EC 3.2.1.21
   H2O + beta-Methylglucoside <=> D-Glucose + Methanol  (cytosol)

25. Protein-L-glutamate-O4-methyl-ester acylhydrolase (rxn06196), EC 3.1.1.61
   H2O + Protein glutamate methyl ester <=> H+ + Methanol + Protein glutamate  (cytosol)

26. S-Adenosyl-L-methionine:protein-L-glutamate O-methyltransferase (rxn06195), EC 2.1.1.80
   S-Adenosyl-L-methionine + Protein glutamate => S-Adenosyl-homocysteine + Protein glutamate methyl ester  (cytosol)

27. uroporphyrinogen methyltransferase (rxn09557), EC 2.1.1.107
   2 S-Adenosyl-L-methionine + UroporphyrinogenIII <=> 2 S-Adenosyl-homocysteine + 4 H+ + Sirohydrochlorin  (cytosol)

28. sirohydrochlorin ferrochelatase (rxn12221)
   Fe2+ + Sirohydrochlorin <=> 2 H+ + Siroheme  (cytosol)

29. Pyrimidine-nucleoside:orthophosphate alpha-D-ribosyltransferase (rxn01650), EC 2.4.2.2
   Phosphate + N-D-Ribosylpyrimidine <=> Pyrimidine + Ribose 1-phosphate  (cytosol)

30. Purine nucleoside:orthophosphate ribosyltransferase (rxn01684), EC 2.4.2.1
   Phosphate + H+ + Nebularine <=> Purine + Ribose 1-phosphate  (cytosol)

31. D-O-Phosphoserine phosphohydrolase (rxn02046), EC 3.1.3.3
   H2O + D-O-Phosphoserine => Phosphate + H+ + D-Serine  (cytosol)

32. 2-Propyn-1-al:NAD+ oxidoreductase (rxn02106), EC 1.2.1.3
   H2O + NAD + 2-Propyn-1-al => NADH + 2 H+ + Propynoate  (cytosol)

33. 2-Acetolactate methylmutase (rxn02187), EC 5.4.99.3, 1.1.1.86
   2-Oxo-3-hydroxyisovalerate => ALCTT  (cytosol)

34. 2-Acetolactate pyruvate-lyase (carboxylating) (rxn02185), EC 2.2.1.6
   TPP + ALCTT <=> Pyruvate + 2-Hydroxyethyl-ThPP  (cytosol)

35. rxn05938, EC 1.2.7.1
   CoA + Pyruvate + Oxidizedferredoxin => CO2 + Acetyl-CoA + H+ + Reducedferredoxin  (cytosol)

36. Acetyl-CoA:maltose O-acetyltransferase (rxn01133), EC 2.3.1.79
   Acetyl-CoA + Maltose => CoA + Acetyl-maltose  (cytosol)

37. Acetyl-CoA:kanamycin-B N6'-acetyltransferase (rxn01379), EC 2.3.1.82
   Acetyl-CoA + Bekanamycin => CoA + H+ + N6'-Acetylkanamycin-B  (cytosol)

38. Acetyl-CoA:chloramphenicol O3-acetyltransferase (rxn02199), EC 2.3.1.28
   Acetyl-CoA + Chloramphenicol => CoA + Chloramphenicol 3-acetate  (cytosol)

39. Acyl-CoA:beta-D-galactoside 6-acetyltransferase (rxn06190), EC 2.3.1.18
   Acetyl-CoA + beta-D-Galactoside => CoA + 6-Acetyl-beta-D-galactoside  (cytosol)

40. Acetyl-CoA:carbon-dioxide ligase (ADP-forming) (rxn06673), EC 6.4.1.2
   Acetyl-CoA + Carboxybiotin-carboxyl-carrier protein => Malonyl-CoA + Holo-[carboxylase]  (cytosol)

41. biotin-carboxyl-carrier-protein:carbon-dioxide ligase (ADP-forming) (rxn06672), EC 6.3.4.14
   ATP + H2CO3 + Holo-[carboxylase] <=> ADP + Phosphate + H+ + Carboxybiotin-carboxyl-carrier protein  (cytosol)

42. Ferredoxin:NADP+ oxidoreductase (rxn05937), EC 1.18.1.2
   NADP + H+ + Reducedferredoxin <=> NADPH + Oxidizedferredoxin  (cytosol)

43. Reduced ferredoxin:H+ oxidoreductase (rxn05759), EC 1.12.7.2
   2 Oxidizedferredoxin + H2 => 2 H+ + 2 Reducedferredoxin  (cytosol)

44. 2-oxoglutarate synthase (rev) (rxn05939), EC 1.2.7.3
   CO2 + H+ + Succinyl-CoA + Reducedferredoxin <=> CoA + 2-Oxoglutarate + Oxidizedferredoxin  (cytosol)

45. rxn11732, EC 1.1.1.95
   NADH + 2-Oxoglutarate + H+ => NAD + 2-Hydroxyglutarate  (cytosol)

46. 2-oxobutanoate:ferredoxin 2-oxidoreductase (CoA-propionylating) (rxn05940), EC 1.2.7.1, 1.2.7.2
   CoA + 2-Oxobutyrate + Oxidizedferredoxin <=> CO2 + H+ + Propionyl-CoA + Reducedferredoxin  (cytosol)

47. 3-(indol-3-yl)pyruvate:ferredoxin oxidoreductase (rxn07193), EC 1.2.7.8
   CO2 + H+ + S-2-(Indol-3-yl)acetyl-CoA + Reducedferredoxin => CoA + Indolepyruvate + Oxidizedferredoxin  (cytosol)

48. PDH2 (rxn10951), EC 1.2.7.1
   CoA + Pyruvate + FMN + H+ => CO2 + Acetyl-CoA + FMNH2  (cytosol)

49. TMDSf (rxn11007), EC 2.1.1.45
   5-10-Methylenetetrahydrofolate + dUMP + FMNH2 <=> FMN + Tetrahydrofolate + dTMP  (cytosol)

50. rxn90004, EC 2.7.1.40
   Pyruvate + dCTP <=> Phosphoenolpyruvate + dCDP  (cytosol)

51. CTP:pyruvate O2-phosphotransferase (rxn00411), EC 2.7.1.40
   Phosphoenolpyruvate + CDP => Pyruvate + CTP  (cytosol)

52. rxn90005, EC 2.7.1.40
   Pyruvate + TTP <=> Phosphoenolpyruvate + dTDP  (cytosol)

53. UTP:pyruvate O2-phosphotransferase (rxn00460), EC 2.7.1.40
   UDP + Phosphoenolpyruvate => Pyruvate + UTP  (cytosol)

54. UDP-N-acetylglucosamine diphosphorylase (rxn09486), EC 2.7.7.23
   UTP + N-Acetyl-D-glucosamine1-phosphate <=> PPi + UDP-N-acetyl-D-galactosamine  (cytosol)

55. UDP-N-acetyl-D-galactosamine pyrophosphohydrolase (periplasm) (rxn09340), EC 3.6.1.45
   H2O + UDP-N-acetyl-D-galactosamine => UMP + N-Acetyl-D-galactosamine 1-phosphate  (cytosol)

56. UDPMurAc(oyl-L-Ala-D-gamma-Glu-L-Lys-D-Ala-D-Ala):undecaprenyl- (rxn03902), EC 2.7.8.13
   Undecaprenylphosphate + UDP-N-acetylmuramoyl-L-alanyl-D-glutamyl-L-lysyl-D-alanyl-D-alanine <=> UMP + N-acetylmuramoyl-L-alanyl-D-glutamyl-L-lysyl-D-alanyl-D-alanine-diphosphoundecaprenol  (cytosol)

57. UDP-N-acetylglucosamine-N-acetylmuramyl-(pentapeptide)pyrophosphoryl-undecaprenol N-acetylglucosamine transferase (rxn03405), EC 2.4.1.227
   UDP-N-acetylglucosamine + N-acetylmuramoyl-L-alanyl-D-glutamyl-L-lysyl-D-alanyl-D-alanine-diphosphoundecaprenol <=> UDP + Undecaprenyl-diphospho-N-acetylmuramoyl-(N-acetylglucosamine)-L-alanyl-D-glutamyl-L-lysyl-D-alanyl-D-alanine  (cytosol)

58. Undecaprenyl-diphospho-N-acetylmuramoyl-(N-acetylglucosamine)- (rxn03406), EC 6.3.1.2
   ATP + NH3 + Undecaprenyl-diphospho-N-acetylmuramoyl-(N-acetylglucosamine)-L-alanyl-D-glutamyl-L-lysyl-D-alanyl-D-alanine => ADP + Phosphate + H+ + Undecaprenyl-diphospho-N-acetylmuramoyl-(N-acetylglucosamine)-L-alanyl-D-glutaminyl-L-lysyl-D-alanyl-D-alanine  (cytosol)

59. mevalonate kinase (utp) (rxn09614), EC 2.7.1.36
   UTP + Mevalonic acid => UDP + 5-phosphomevalonate  (cytosol)

60. ITP:pyruvate O2-phosphotransferase (rxn00517), EC 2.7.1.40
   Phosphoenolpyruvate + IDP => Pyruvate + ITP  (cytosol)

61. adentylate kinase (ITP) (rxn08067), EC 2.7.4.3
   AMP + ITP <=> ADP + IDP  (cytosol)

62. CTP:N-acylneuraminate cytidylyltransferase (rxn01892), EC 2.7.7.43
   CTP + N-Acylneuraminate => PPi + CMP-N-acylneuraminate  (cytosol)

63. CDP-diacylglycerol synthetase (n-C12:0) (rxn08306), EC 2.7.7.41
   CTP + 1,2-didodecanoyl-sn-glycerol 3-phosphate <=> PPi + CDP-1,2-didodecanoylglycerol  (cytosol)

64. Phosphatidylglycerol synthase (n-C12:0) (rxn09108), EC 2.7.8.5
   Glycerol-3-phosphate + CDP-1,2-didodecanoylglycerol <=> CMP + Phosphatidylglycerophosphate didodecanoyl  (cytosol)

65. CDP-diacylglycerol synthetase (n-C14:0) (rxn08307), EC 2.7.7.41
   CTP + 1,2-ditetradecanoyl-sn-glycerol 3-phosphate <=> PPi + CDP-1,2-ditetradecanoylglycerol  (cytosol)

66. Phosphatidylglycerol synthase (n-C14:0) (rxn09109), EC 2.7.8.5
   Glycerol-3-phosphate + CDP-1,2-ditetradecanoylglycerol <=> CMP + Phosphatidylglycerophosphate ditetradecanoyl  (cytosol)

67. CDP-diacylglycerol synthetase (n-C14:1) (rxn08308), EC 2.7.7.41
   CTP + 1,2-ditetradec-7-enoyl-sn-glycerol 3-phosphate <=> PPi + CDP-1,2-ditetradec-7-enoylglycerol  (cytosol)

68. Phosphatidylglycerol synthase (n-C14:1) (rxn09110), EC 2.7.8.5
   Glycerol-3-phosphate + CDP-1,2-ditetradec-7-enoylglycerol <=> CMP + Phosphatidylglycerophosphate ditetradec-7-enoyl  (cytosol)

69. CDP-diacylglycerol synthetase (n-C16:0) (rxn08309), EC 2.7.7.41
   CTP + 1,2-dihexadecanoyl-sn-glycerol 3-phosphate <=> PPi + CDP-1,2-dihexadecanoylglycerol  (cytosol)

70. Phosphatidylglycerol synthase (n-C16:0) (rxn09111), EC 2.7.8.5
   Glycerol-3-phosphate + CDP-1,2-dihexadecanoylglycerol => CMP + Phosphatidylglycerophosphate dihexadecanoyl  (cytosol)

71. CDP-diacylglycerol synthetase (n-C16:1) (rxn08310), EC 2.7.7.41
   CTP + 1,2-dihexadec-9-enoyl-sn-glycerol 3-phosphate <=> PPi + CDP-1,2-dihexadec-9-enoylglycerol  (cytosol)

72. Phosphatidylglycerol synthase (n-C16:1) (rxn09112), EC 2.7.8.5
   Glycerol-3-phosphate + CDP-1,2-dihexadec-9-enoylglycerol <=> CMP + Phosphatidylglycerophosphate dihexadec-9-enoyl  (cytosol)

73. CDP-diacylglycerol synthetase (n-C18:0) (rxn08311), EC 2.7.7.41
   CTP + 1,2-dioctadecanoyl-sn-glycerol 3-phosphate <=> PPi + CDP-1,2-dioctadecanoylglycerol  (cytosol)

74. Phosphatidylglycerol synthase (n-C18:0) (rxn09113), EC 2.7.8.5
   Glycerol-3-phosphate + CDP-1,2-dioctadecanoylglycerol <=> CMP + Phosphatidylglycerophosphate dioctadecanoyl  (cytosol)

75. CDP-diacylglycerol synthetase (n-C18:1) (rxn08312), EC 2.7.7.41
   CTP + 1,2-dioctadec-11-enoyl-sn-glycerol 3-phosphate <=> PPi + CDP-1,2-dioctadec-11-enoylglycerol  (cytosol)

76. Phosphatidylglycerol synthase (n-C18:1) (rxn09114), EC 2.7.8.5
   Glycerol-3-phosphate + CDP-1,2-dioctadec-11-enoylglycerol <=> CMP + Phosphatidylglycerophosphate dioctadec-11-enoyl  (cytosol)

77. ribonucleoside-triphosphate reductase (CTP) (flavodoxin) (rxn09237)
   CTP + flavodoxin (reduced) <=> H2O + dCTP + flavodoxin (oxidized)  (cytosol)

78. flavodoxin reductase (NADPH) (rxn08519), EC 1.18.1.2
   NADPH + H+ + flavodoxin (oxidized) <=> NADP + flavodoxin (reduced)  (cytosol)

79. ribonucleoside-triphosphate reductase (ATP) (flavodoxin) (rxn09235)
   ATP + flavodoxin (reduced) <=> H2O + dATP + flavodoxin (oxidized)  (cytosol)

80. rxn90003, EC 2.7.2.3
   H+ + dATP + 3-Phosphoglycerate <=> dADP + 1,3-Bisphospho-D-glycerate  (cytosol)

81. rxn90002, EC 2.7.2.3
   H+ + 3-Phosphoglycerate + dGTP <=> 1,3-Bisphospho-D-glycerate + dGDP  (cytosol)

82. phosphopantothenate-cysteine ligase (rxn10003), EC 6.3.2.5
   CTP + L-Cysteine + 4-phosphopantothenate => Phosphate + H+ + CDP + (R)-4'-Phosphopantothenoyl-L-cysteine  (cytosol)

83. isoheptadecanoyl-phosphatidate cytidylyltransferase (rxn10220), EC 2.7.7.41
   CTP + 1,2-diisoheptadecanoyl-sn-glycerol 3-phosphate <=> PPi + CDP-1,2-diisoheptadecanoylglycerol  (cytosol)

84. isoheptadecanoyl-CDPdiacylglycerol:sn-glycerol-3-phosphate 3-phosphatidyltransferase (rxn10259), EC 2.7.8.5
   Glycerol-3-phosphate + CDP-1,2-diisoheptadecanoylglycerol => CMP + Diisoheptadecanoylphosphatidylglycerophosphate  (cytosol)

85. anteisoheptadecanoyl-phosphatidate cytidylyltransferase (rxn10221), EC 2.7.7.41
   CTP + 1,2-dianteisoheptadecanoyl-sn-glycerol 3-phosphate <=> PPi + CDP-1,2-dianteisoheptadecanoylglycerol  (cytosol)

86. anteisoheptadecanoyl-CDPdiacylglycerol:sn-glycerol-3-phosphate 3-phosphatidyltransferase (rxn10260), EC 2.7.8.5
   Glycerol-3-phosphate + CDP-1,2-dianteisoheptadecanoylglycerol => CMP + Dianteisoheptadecanoylphosphatidylglycerophosphate  (cytosol)

87. isotetradecanoyl-phosphatidate cytidylyltransferase (rxn10222), EC 2.7.7.41
   CTP + 1,2-diisotetradecanoyl-sn-glycerol 3-phosphate <=> PPi + CDP-1,2-diisotetradecanoylglycerol  (cytosol)

88. isotetradecanoyl-CDPdiacylglycerol:sn-glycerol-3-phosphate 3-phosphatidyltransferase (rxn10261), EC 2.7.8.5
   Glycerol-3-phosphate + CDP-1,2-diisotetradecanoylglycerol => CMP + Diisotetradecanoylphosphatidylglycerophosphate  (cytosol)

89. isopentadecanoyl-phosphatidate cytidylyltransferase (rxn10223), EC 2.7.7.41
   CTP + 1,2-diisopentadecanoyl-sn-glycerol 3-phosphate <=> PPi + CDP-1,2-diisopentadecanoylglycerol  (cytosol)

90. isopentadecanoyl-CDPdiacylglycerol:sn-glycerol-3-phosphate 3-phosphatidyltransferase (rxn10262), EC 2.7.8.5
   Glycerol-3-phosphate + CDP-1,2-diisopentadecanoylglycerol => CMP + Diisopentadecanoylphosphatidylglycerophosphate  (cytosol)

91. anteisopentadecanoyl-phosphatidate cytidylyltransferase (rxn10224), EC 2.7.7.41
   CTP + 1,2-dianteisopentadecanoyl-sn-glycerol 3-phosphate <=> PPi + CDP-1,2-dianteisopentadecanoylglycerol  (cytosol)

92. anteisopentadecanoyl-CDPdiacylglycerol:sn-glycerol-3-phosphate 3-phosphatidyltransferase (rxn10263), EC 2.7.8.5
   Glycerol-3-phosphate + CDP-1,2-dianteisopentadecanoylglycerol => CMP + Dianteisopentadecanoylphosphatidylglycerophosphate  (cytosol)

93. isohexadecanoyl-phosphatidate cytidylyltransferase (rxn10225), EC 2.7.7.41
   CTP + 1,2-diisohexadecanoyl-sn-glycerol 3-phosphate <=> PPi + CDP-1,2-diisohexadecanoylglycerol  (cytosol)

94. isohexadecanoyl-CDPdiacylglycerol:sn-glycerol-3-phosphate 3-phosphatidyltransferase (rxn10264), EC 2.7.8.5
   Glycerol-3-phosphate + CDP-1,2-diisohexadecanoylglycerol => CMP + Diisohexadecanoylphosphatidylglycerophosphate  (cytosol)

95. (S)-2-Aceto-2-hydroxybutanoate pyruvate-lyase (carboxylating) (rxn03194), EC 2.2.1.6
   2-Oxobutyrate + 2-Hydroxyethyl-ThPP => TPP + 2-Aceto-2-hydroxybutanoate  (cytosol)

96. D-xylulose-5-phosphate:thiamin diphosphate (rxn04676), EC 2.2.1.1, 2.2.1.3
   TPP + D-Xylulose5-phosphate <=> Glyceraldehyde3-phosphate + 2-(1,2-Dihydroxyethyl)-TPP  (cytosol)

97. D-Sedoheptulose-7-phosphate:thiamin diphosphate (rxn04678), EC 2.2.1.1
   TPP + Sedoheptulose7-phosphate <=> ribose-5-phosphate + 2-(1,2-Dihydroxyethyl)-TPP  (cytosol)

98. 3'-Ribonucleotide phosphohydrolase (rxn02195), EC 3.1.3.6
   H2O + 3'-Ribonucleotide => Phosphate + H+ + Ribonucleoside  (cytosol)

99. 1-Palmitoylglycerol-3-phosphate:NADP+ oxidoreductase (rxn02410), EC 1.1.1.101
   NADPH + H+ + Palmitoylglycerone phosphate => NADP + 1-Palmitoylglycerol 3-phosphate  (cytosol)

100. Nucleoside-2',3'-cyclic-phosphate 3'-nucleotidohydrolase (rxn02454), EC 3.1.4.16
   H2O + 2',3'-Cyclic nucleotide => Nucleoside 3'-phosphate  (cytosol)

101. Galactosylglycerol galactohydrolase (rxn02581), EC 3.2.1.23
   H2O + Galactosylglycerol => Glycerol + Galactose  (cytosol)

102. N-Acetylmuramoyl-Ala amidohydrolase (rxn02875), EC 3.5.1.28
   H2O + N-Acetylmuramoyl-Ala <=> L-Alanine + N-Acetyl-D-muramoate  (cytosol)

103. N-Acetylmuramoyl-Ala amidohydrolase (rxn14346), EC 3.5.1.28
   H2O + N-Acetylmuramoyl-Ala <=> L-Alanine + N-Acetylmuramate  (cytosol)

104. Trihexosylceramide N-acetylhexosaminohydrolase (rxn02922), EC 3.2.1.52
   H2O + Globoside => N-Acetyl-D-chondrosamine + Trihexosylceramide  (cytosol)

105. 3-Phospho-D-erythronate hydro-lyase (rxn02936), EC 4.2.1.11
   3-Phospho-D-erythronate <=> H2O + Phosphoenol-4-deoxy-3-tetrulosonate  (cytosol)

106. (S)-4-Amino-5-oxopentanoate:NADP+ 5-oxidoreductase (rxn02990), EC 1.2.1.41
   NADP + Phosphate + L-Glutamate1-semialdehyde <=> NADPH + L-Glutamyl 1-phosphate  (cytosol)

107. ATP:L-methione S-adenosyltransferase (rxn03264), EC 2.5.1.6
   H2O + ATP + Selenomethionine <=> Phosphate + PPi + Se-Adenosylselenomethionine  (cytosol)

108. rxn03282, EC 1.1.1.1
   NAD + 5beta-Cholestane-3alpha,7alpha,26-triol <=> NADH + H+ + 3alpha,7alpha-Dihydroxy-5beta-cholestan-26-al  (cytosol)

109. 3alpha,7alpha-Dihydroxy-5beta-cholestan-26-al:NAD+ oxidoreductase (rxn03106), EC 1.2.1.3
   H2O + NAD + 3alpha,7alpha-Dihydroxy-5beta-cholestan-26-al => NADH + 2 H+ + 3alpha,7alpha-Dihydroxy-5beta-cholestanate  (cytosol)

110. Selenocystathionine Lysteine-lyase (deaminating) (rxn03374), EC 4.4.1.1
   H2O + Selenocystathionine <=> NH3 + 2-Oxobutyrate + Selenocysteine  (cytosol)

111. Se-Adenosylselenohomocysteine hydrolase (rxn03378), EC 3.3.1.1
   H2O + Se-Adenosylselenohomocysteine <=> Adenosine + Selenohomocysteine  (cytosol)

112. Undecaprenyl-diphospho-N-acetylmuramoyl-(N-acetylglucosamine)- (rxn03409), EC 6.3.1.2
   ATP + NH3 + Undecaprenyl-diphospho-N-acetylmuramoyl--N-acetylglucosamine-L-ala-D-glu-meso-2-6-diaminopimeloyl-D-ala-D-ala => ADP + Phosphate + H+ + Undecaprenyl-diphospho-N-acetylmuramoyl-(N-acetylglucosamine)-L-alanyl-D-glutaminyl-meso-2,6-diaminopimeloyl-D-alanyl-D-alanine  (cytosol)

113. Gal-beta1->3GalNAc-beta1->4Gal-beta1->4Glc-beta1->1'Cer (rxn03462), EC 3.2.1.23
   H2O + GA1 => Galactose + GA2  (cytosol)

114. beta-D-Galactosyl-1,4-beta-D-glucosylceramide (rxn02495), EC 3.2.1.52
   H2O + GA2 => N-Acetyl-D-chondrosamine + LacCer  (cytosol)

115. rxn03548, EC 1.1.1.1
   trans-3-Chloro-2-propene-1-ol => 2 H+ + 3-Chloroallyl aldehyde  (cytosol)

116. ADPglucose:sn-glycerol-3-phosphate 2-beta-D-glucosyltransferase (rxn03553), EC 1.2.1.3
   H2O + 3-Chloroallyl aldehyde => 3 H+ + cis-3-Chloroacrylic acid  (cytosol)

117. rxn03549, EC 1.1.1.1
   cis-3-Chloro-2-propene-1-ol => 2 H+ + 3-Chloroallyl aldehyde  (cytosol)

118. trans-hexaprenyltranstransferase (rxn03891), EC 2.5.1.30
   Isopentenyldiphosphate + all-trans-Hexaprenyl diphosphate => PPi + all-trans-Heptaprenyl diphosphate  (cytosol)

119. rxn12008, EC 2.5.1.-
   Isopentenyldiphosphate + all-trans-Heptaprenyl diphosphate => PPi + Farnesylfarnesylgeraniol  (cytosol)

120. (E)-octaprenyl-diphosphate:isopentenyl-diphosphate (rxn05028), EC 2.5.1.11
   Isopentenyldiphosphate + Farnesylfarnesylgeraniol => PPi + Solanesyl diphosphate  (cytosol)

121. (E)-nonaprenyl-diphosphate:isopentenyl-diphosphatenonaprenyltranstransferase (rxn14012), EC 2.5.1.-
   Isopentenyldiphosphate + Solanesyl diphosphate => PPi + all trans Decaprenyl diphosphate  (cytosol)

122. di-trans,poly-cis-decaprenyl-diphosphate:isopentenyl-diphosphate (rxn05030), EC 2.5.1.31
   Isopentenyldiphosphate + all trans Decaprenyl diphosphate => PPi + Bactoprenyl diphosphate  (cytosol)

123. murein polymerizing transglycosylase 2 (three linked units) (rxn08958)
   Undecaprenyl-diphospho-N-acetylmuramoyl--N-acetylglucosamine-L-ala-D-glu-meso-2-6-diaminopimeloyl-D-ala-D-ala + two linked disacharide pentapeptide murein units (uncrosslinked, middle of chain) <=> Bactoprenyl diphosphate + three linked disacharide pentapeptide murein units (uncrosslinked, middle of chain)  (cytosol)

124. murein crosslinking transpeptidase 1A:(A2pm->D-ala) (periplasm) (rxn08889)
   three linked disacharide pentapeptide murein units (uncrosslinked, middle of chain) <=> 2 D-Alanine + three disacharide linked murein units (pentapeptide crosslinked tetrapeptide (A2pm->D-ala) tetrapeptide corsslinked tetrapeptide (A2pm->D-ala)) (middle of chain)  (cytosol)

125. murein D,D-carboxypeptidase (murein5px4p) (periplasm) (rxn08890), EC 3.4.16.4
   H2O + two disacharide linked murein units, pentapeptide crosslinked tetrapeptide (A2pm->D-ala) (middle of chain) <=> D-Alanine + two disacharide linked murein units, tetrapeptide corsslinked tetrapeptide (A2pm->D-ala) (middle of chain)  (cytosol)

126. murein D,D-carboxypeptidase (murein5px4px4p) (periplasm) (rxn08891), EC 3.4.16.4
   H2O + three disacharide linked murein units (pentapeptide crosslinked tetrapeptide (A2pm->D-ala) tetrapeptide corsslinked tetrapeptide (A2pm->D-ala)) (middle of chain) <=> D-Alanine + three disacharide linked murein units (tetrapeptide crosslinked tetrapeptide (A2pm->D-ala) & tetrapeptide corsslinked tetrapeptide (A2pm->D-ala)) (middle of chain)  (cytosol)

127. murein D,D-carboxypeptidase (murein5p5p) (periplasm) (rxn08892), EC 3.4.16.4
   H2O + two linked disacharide pentapeptide murein units (uncrosslinked, middle of chain) <=> D-Alanine + two linked disacharide pentapeptide and tetrapeptide murein units (uncrosslinked, middle of chain)  (cytosol)

128. murein D,D-carboxypeptidase (murein5p4p) (periplasm) (rxn08893), EC 3.4.16.4
   H2O + two linked disacharide pentapeptide and tetrapeptide murein units (uncrosslinked, middle of chain) <=> D-Alanine + two linked disacharide tetrapeptide murein units (uncrosslinked, middle of chain)  (cytosol)

129. murein D,D-carboxypeptidase (murein5p3p) (periplasm) (rxn08894), EC 3.4.16.4
   H2O + two linked disacharide pentapeptide and tripeptide murein units (uncrosslinked, middle of chain) <=> D-Alanine + two linked disacharide tetrapeptide and tripeptide murein units (uncrosslinked, middle of chain)  (cytosol)

130. murein L,D-carboxypeptidase (murein4p4p) (periplasm) (rxn08927), EC 3.4.17.13
   H2O + two linked disacharide tetrapeptide murein units (uncrosslinked, middle of chain) <=> D-Alanine + two linked disacharide tetrapeptide and tripeptide murein units (uncrosslinked, middle of chain)  (cytosol)

131. murein L,D-carboxypeptidase (murein4p3p) (periplasm) (rxn08929), EC 3.4.17.13
   H2O + two linked disacharide tetrapeptide and tripeptide murein units (uncrosslinked, middle of chain) <=> D-Alanine + two linked disacharide tripeptide murein units (uncrosslinked, middle of chain)  (cytosol)

132. murein D,D-endopeptidase (murein5px4p) (periplasm) (rxn08897)
   H2O + two disacharide linked murein units, pentapeptide crosslinked tetrapeptide (A2pm->D-ala) (middle of chain) <=> two linked disacharide pentapeptide and tetrapeptide murein units (uncrosslinked, middle of chain)  (cytosol)

133. ATP:5-dehydro-2-deoxy-D-gluconate 6-phosphotransferase (rxn03932), EC 2.7.1.92
   ATP + DKH <=> ADP + DKHP  (cytosol)

134. L-iditol:NAD+ 2-oxidoreductase (rxn04943), EC 1.1.1.14
   NADH + H+ + L-Sorbose => NAD + L-Iditol  (cytosol)

135. 5'-ribonucleotide phosphohydrolase (rxn05050), EC 3.1.3.5
   H2O + 5'-Ribonucleotide => Phosphate + H+ + Ribonucleoside  (cytosol)

136. FACOAL140(ISO) (rxn05247), EC 6.2.1.3
   ATP + CoA + H+ + fa1 => PPi + AMP + fa1coa  (cytosol)

137. G3POA_BS (rxn05269), EC 2.3.1.15
   Glycerol-3-phosphate + 0.1 Palmitoyl-CoA + 0.03 strcoa + 0.03 Myristoyl-CoA + 0.07 fa11coa + 0.17 fa12coa + 0.01 fa1coa + 0.2 fa3coa + 0.34 fa4coa + 0.05 fa6coa <=> CoA + 0.01 1ag3p_BS  (cytosol)

138. glycerol-3-phosphate O-acyltransferase (rxn10410), EC 2.3.1.15
   Glycerol-3-phosphate + 0.1 Palmitoyl-CoA + 0.03 strcoa + 0.03 Myristoyl-CoA + 0.07 Iso-C17:0 CoA + 0.17 Anteiso-C17:0 CoA + 0.01 Iso-C14:0 CoA + 0.2 Iso-C15:0 CoA + 0.34 Anteiso-C15:0 CoA + 0.05 Iso-C16:0 CoA <=> CoA + 0.01 1ag3p_BS  (cytosol)

139. isotetradecanoyl-glycerol-3-phosphate O-acyltransferase (rxn10207), EC 2.3.1.15
   Glycerol-3-phosphate + fa1coa => CoA + 1-isotetradecanoyl-sn-glycerol 3-phosphate  (cytosol)

140. isotetradecanoyl-1-acylglycerol-3-phosphate O-acyltransferase (rxn10216), EC 2.3.1.51
   fa1coa + 1-isotetradecanoyl-sn-glycerol 3-phosphate => CoA + 1,2-diisotetradecanoyl-sn-glycerol 3-phosphate  (cytosol)

141. FACOAL150(anteiso) (rxn05248), EC 6.2.1.3
   ATP + CoA + H+ + fa4 => PPi + AMP + fa4coa  (cytosol)

142. anteisopentadecanoyl-glycerol-3-phosphate O-acyltransferase (rxn10209), EC 2.3.1.15
   Glycerol-3-phosphate + fa4coa => CoA + 1-anteisopentadecanoyl-sn-glycerol 3-phosphate  (cytosol)

143. anteisopentadecanoyl-1-acylglycerol-3-phosphate O-acyltransferase (rxn10218), EC 2.3.1.51
   fa4coa + 1-anteisopentadecanoyl-sn-glycerol 3-phosphate => CoA + 1,2-dianteisopentadecanoyl-sn-glycerol 3-phosphate  (cytosol)

144. FACOAL150(ISO) (rxn05249), EC 6.2.1.3
   ATP + CoA + H+ + fa3 => PPi + AMP + fa3coa  (cytosol)

145. isopentadecanoyl-glycerol-3-phosphate O-acyltransferase (rxn10208), EC 2.3.1.15
   Glycerol-3-phosphate + fa3coa => CoA + 1-isopentadecanoyl-sn-glycerol 3-phosphate  (cytosol)

146. isopentadecanoyl-1-acylglycerol-3-phosphate O-acyltransferase (rxn10217), EC 2.3.1.51
   fa3coa + 1-isopentadecanoyl-sn-glycerol 3-phosphate => CoA + 1,2-diisopentadecanoyl-sn-glycerol 3-phosphate  (cytosol)

147. FACOAL160(ISO) (rxn05250), EC 6.2.1.3
   ATP + CoA + H+ + fa6 => PPi + AMP + fa6coa  (cytosol)

148. isohexadecanoyl-glycerol-3-phosphate O-acyltransferase (rxn10210), EC 2.3.1.15
   Glycerol-3-phosphate + fa6coa => CoA + 1-isohexadecanoyl-sn-glycerol 3-phosphate  (cytosol)